Organism: Nocardia ninae NBRC 108245. Proteins placed by automatic annotation (unreviewed entries).

Sub-pathway: 5-phospho-alpha-D-ribose 1-diphosphate from D-ribose 5-phosphate (route I)
Step 1 of 1: ribose-phosphate diphosphokinase (EC 2.7.6.1). Genes: prs (NN4_38550, A0A511MHF1)
  D-ribose 5-phosphate + ATP = 5-phospho-alpha-D-ribose 1-diphosphate + AMP + H(+) [RHEA:15609]

Pathway: 5-phospho-alpha-D-ribose 1-diphosphate biosynthesis (metabolic intermediate biosynthesis) in Nocardia ninae NBRC 108245.
